MapMan bin: Cytoskeleton organisation > microfilament network > actin polymerisation > Arp2/3 actin polymerization initiation complex > component ArpC2
Species: Marchantia polymorpha
Database: MapMan bin assignment (PLAZA 5.0)
Identifier: 20.2.2.1.4
Parent bin: Cytoskeleton organisation > microfilament network > actin polymerisation > Arp2/3 actin polymerization initiation complex

Genes assigned to this bin (1):
- Mapoly0019s0138
